L-lysine biosynthesis via DAP pathway in Natronococcus pandeyae

Class: Amino-acid biosynthesis. Proteins placed by automatic annotation (unreviewed entries).

Sub-pathway: (S)-tetrahydrodipicolinate from L-aspartate
Step 1 of 4: aspartate kinase (EC 2.7.2.4). Genes: CV102_05195 (A0A8J8TTB6)
  L-aspartate + ATP = 4-phospho-L-aspartate + ADP [RHEA:23776]
Step 3 of 4: 4-hydroxy-tetrahydrodipicolinate synthase (EC 4.3.3.7). Genes: dapA (CV102_01245, A0A8J8Q4J2)
  L-aspartate 4-semialdehyde + pyruvate = (2S,4S)-4-hydroxy-2,3,4,5-tetrahydrodipicolinate + H2O + H(+) [RHEA:34171]
Step 4 of 4: 4-hydroxy-tetrahydrodipicolinate reductase (EC 1.17.1.8). Genes: dapB (CV102_01240, A0A8J8Q6V4)
  (S)-2,3,4,5-tetrahydrodipicolinate + NAD(+) + H2O = (2S,4S)-4-hydroxy-2,3,4,5-tetrahydrodipicolinate + NADH + H(+) [RHEA:35323]
  (S)-2,3,4,5-tetrahydrodipicolinate + NADP(+) + H2O = (2S,4S)-4-hydroxy-2,3,4,5-tetrahydrodipicolinate + NADPH + H(+) [RHEA:35331]

Sub-pathway: L-lysine from DL-2,6-diaminopimelate
Step 1 of 1: diaminopimelate decarboxylase (EC 4.1.1.20). Genes: lysA (CV102_01215, A0A8J8Q5B3)
  meso-2,6-diaminopimelate + H(+) = L-lysine + CO2 [RHEA:15101]

Sub-pathway: LL-2,6-diaminopimelate from (S)-tetrahydrodipicolinate (succinylase route)
Step 3 of 3: succinyl-diaminopimelate desuccinylase (EC 3.5.1.18). Genes: CV102_23830 (A0A8J8TPT1), CV102_05105 (A0A8J8TTG5)
  N-succinyl-(2S,6S)-2,6-diaminopimelate + H2O = (2S,6S)-2,6-diaminopimelate + succinate [RHEA:22608]
